2-deoxy-D-ribose 1-phosphate degradation in Alitibacter langaaensis DSM 22999

Class: Carbohydrate degradation. Proteins placed by automatic annotation (unreviewed entries).

Sub-pathway: D-glyceraldehyde 3-phosphate and acetaldehyde from 2-deoxy-alpha-D-ribose 1-phosphate
Step 2 of 2: deoxyribose-phosphate aldolase (EC 4.1.2.4). Genes: deoC (C8D76_1195, A0A2U0SKI7)
  2-deoxy-D-ribose 5-phosphate = D-glyceraldehyde 3-phosphate + acetaldehyde [RHEA:12821]
